# Biotin metabolism - Hydrogenobacter thermophilus
KEGG pathway hth00780
Organism: Hydrogenobacter thermophilus (Prokaryotes > Bacteria > Aquificota > Hydrogenobacter)
Derived from the reference map by orthology, which does not show that the pathway is active here.
Class: Metabolism > Metabolism of cofactors and vitamins

Biotin (vitamin H or vitamin B7) is the essential cofactor of biotin-dependent carboxylases, such as pyruvate carboxylase and acetyl-CoA carboxylase. Mammals cannot synthesize biotin, while in bacteria, fungi, and plants it is synthesized from pimelate thioester through different pathways. In E. coli and many organisms, pimelate thioester is derived from malonyl-ACP. The pathway starts with the methylation to malonyl-ACP methyl ester, followed by the fatty acid chain elongation cycle to form pimeloyl-ACP methyl ester, which is then demethylated to form pimeloyl-ACP. Pimeloyl-ACP is converted to biotin through the final four steps in the biotin bicyclic ring assembly, which are conserved among biotin-producing organisms. In B. subtilis, biotin is derived from pimeloyl-ACP formed by oxidative cleavage of long-chain acyl-ACPs. Some bacteria synthesize biotin from pimeloyl-CoA derived from pimelate. Biotin is covalently attached to biotin-dependent carboxylase by biotin protein ligase, also known as holocarboxylase synthase in mammals, to form an active holocarboxylase. After degradation of the biotinylated carboxylase into biocytin, it is further degraded by biotinidase to release free biotin, which is recycled in holocarboxylase synthesis. Biotin is catabolized by beta-oxidation of the valeric acid side chain or oxidation of sulfur in the heterocyclic ring.

## Pimeloyl-ACP biosynthesis, BioC-BioH pathway, malonyl-ACP => pimeloyl-ACP (module M00572, complete in this genome)
Step 1: Malonyl-[acyl-carrier protein] => Malonyl-[acp] methyl ester. S-Adenosyl-L-methionine + Malonyl-[acyl-carrier protein] <=> S-Adenosyl-L-homocysteine + Malonyl-[acp] methyl ester (R09543, EC 2.1.1.197). Catalysed by malonyl-CoA O-methyltransferase: bioC (HTH_1858).
Step 2: Malonyl-[acp] methyl ester => 3-Ketoglutaryl-[acp] methyl ester. Malonyl-[acp] methyl ester + Malonyl-[acyl-carrier protein] <=> 3-Ketoglutaryl-[acp] methyl ester + CO2 + Acyl-carrier protein (R10115, EC 2.3.1.179). Catalysed by 3-oxoacyl-[acyl-carrier-protein] synthase II: HTH_0246.
Step 3: 3-Ketoglutaryl-[acp] methyl ester => 3-Hydroxyglutaryl-[acp] methyl ester. 3-Ketoglutaryl-[acp] methyl ester + NADPH + H+ <=> 3-Hydroxyglutaryl-[acp] methyl ester + NADP+ (R10116, EC 1.1.1.100). Catalysed by 3-oxoacyl-[acyl-carrier protein] reductase: fabG (HTH_0488).
Step 4: 3-Hydroxyglutaryl-[acp] methyl ester => Enoylglutaryl-[acp] methyl ester. 3-Hydroxyglutaryl-[acp] methyl ester <=> Enoylglutaryl-[acp] methyl ester + H2O (R10117, EC 4.2.1.59). Catalysed by 3-hydroxyacyl-[acyl-carrier-protein] dehydratase: fabZ (HTH_0631).
Step 5: Enoylglutaryl-[acp] methyl ester => Glutaryl-[acp] methyl ester. Enoylglutaryl-[acp] methyl ester + NADPH + H+ <=> Glutaryl-[acp] methyl ester + NADP+ (R10118, EC 1.3.1.10). Catalysed by enoyl-[acyl-carrier protein] reductase I: fabI (HTH_0009).
Step 6: Glutaryl-[acp] methyl ester => 3-Ketopimeloyl-[acp] methyl ester. Glutaryl-[acp] methyl ester + Malonyl-[acyl-carrier protein] <=> 3-Ketopimeloyl-[acp] methyl ester + CO2 + Acyl-carrier protein (R10119, EC 2.3.1.179). Catalysed by 3-oxoacyl-[acyl-carrier-protein] synthase II: HTH_0246.
Step 7: 3-Ketopimeloyl-[acp] methyl ester => 3-Hydroxypimeloyl-[acp] methyl ester. 3-Ketopimeloyl-[acp] methyl ester + NADPH + H+ <=> 3-Hydroxypimeloyl-[acp] methyl ester + NADP+ (R10120, EC 1.1.1.100). Catalysed by 3-oxoacyl-[acyl-carrier protein] reductase: fabG.
Step 8: 3-Hydroxypimeloyl-[acp] methyl ester => Enoylpimeloyl-[acp] methyl ester. 3-Hydroxypimeloyl-[acp] methyl ester <=> Enoylpimeloyl-[acp] methyl ester + H2O (R10121, EC 4.2.1.59). Catalysed by 3-hydroxyacyl-[acyl-carrier-protein] dehydratase: fabZ.
Step 9: Enoylpimeloyl-[acp] methyl ester => Pimeloyl-[acyl-carrier protein] methyl ester. Enoylpimeloyl-[acp] methyl ester + NADPH + H+ <=> Pimeloyl-[acyl-carrier protein] methyl ester + NADP+ (R10122, EC 1.3.1.10). Catalysed by enoyl-[acyl-carrier protein] reductase I: fabI.
Step 10: Pimeloyl-[acyl-carrier protein] methyl ester => Pimeloyl-[acyl-carrier protein]. Pimeloyl-[acyl-carrier protein] methyl ester + H2O <=> Pimeloyl-[acyl-carrier protein] + Methanol (R09725, EC 3.1.1.85). Catalysed by pimeloyl-[acyl-carrier protein] methyl ester esterase: bioH (HTH_1859).

## Biotin biosynthesis, pimeloyl-ACP/CoA => biotin (module M00123, complete in this genome)
Step 1: Pimeloyl-[acyl-carrier protein] => 8-Amino-7-oxononanoate. Pimeloyl-[acyl-carrier protein] + L-Alanine <=> 8-Amino-7-oxononanoate + Acyl-carrier protein + CO2 (R10124, EC 2.3.1.47). Catalysed by 8-amino-7-oxononanoate synthase: bioF (HTH_1352).
Step 2: New starting compound: Pimeloyl-CoA => 8-Amino-7-oxononanoate. Pimeloyl-CoA + L-Alanine <=> 8-Amino-7-oxononanoate + CoA + CO2 (R03210, EC 2.3.1.47). Catalysed by 8-amino-7-oxononanoate synthase: bioF.
Step 3: 8-Amino-7-oxononanoate => 7,8-Diaminononanoate. S-Adenosyl-L-methionine + 8-Amino-7-oxononanoate <=> S-Adenosyl-4-methylthio-2-oxobutanoate + 7,8-Diaminononanoate (R03231, EC 2.6.1.62). Catalysed by adenosylmethionine---8-amino-7-oxononanoate aminotransferase: bioA (HTH_0097).
Step 4: 7,8-Diaminononanoate => Dethiobiotin. ATP + 7,8-Diaminononanoate + CO2 <=> ADP + Orthophosphate + Dethiobiotin (R03182, EC 6.3.3.3). Catalysed by dethiobiotin synthetase: bioD (HTH_1254).
Step 5: Dethiobiotin => Biotin. Dethiobiotin + Sulfur donor + 2 S-Adenosyl-L-methionine + 2 e- + 2 H+ <=> Biotin + 2 L-Methionine + 2 5'-Deoxyadenosine (R01078, EC 2.8.1.6). Catalysed by biotin synthase: bioB (HTH_1272).

## Further reactions
  Pimelate => Pimeloyl-CoA. ATP + Pimelate + CoA <=> AMP + Diphosphate + Pimeloyl-CoA (R03209, EC 6.2.1.14). Catalysed by 6-carboxyhexanoate--CoA ligase: bioW (HTH_1774).
  8-Amino-7-(carboxyamino)nonanoate => Dethiobiotin. 8-Amino-7-(carboxyamino)nonanoate + ATP <=> Dethiobiotin + ADP + Orthophosphate (R12934, EC 6.3.3.3). Catalysed by dethiobiotin synthetase: bioD.
  Biotin => Biotinyl-5'-AMP. ATP + Biotin <=> Diphosphate + Biotinyl-5'-AMP (R01074, EC 6.3.4.15). Catalysed by BirA family transcriptional regulator, biotin operon repressor / biotin---[acetyl-CoA-carboxylase] ligase: birA (HTH_0096).
  Biotinyl-5'-AMP => Holo-[carboxylase]. Biotinyl-5'-AMP + Apo-[carboxylase] <=> AMP + Holo-[carboxylase] (R05145, EC 6.3.4.15). Catalysed by BirA family transcriptional regulator, biotin operon repressor / biotin---[acetyl-CoA-carboxylase] ligase: birA.

## Compounds on the reference map, across all species
L-Lysine; Urea; Biotin; 7,8-Diaminononanoate; Pimeloyl-CoA; 8-Amino-7-oxononanoate; Malonyl-[acyl-carrier protein]; Biotinyl-CoA; Dethiobiotin; Pimelate; Biocytin; Biotinyl-5'-AMP; Holo-[carboxylase]; Malonyl-[acp] methyl ester; Pimeloyl-[acyl-carrier protein]; Pimeloyl-[acyl-carrier protein] methyl ester; 3-Ketoglutaryl-[acp] methyl ester; 3-Hydroxyglutaryl-[acp] methyl ester; Enoylglutaryl-[acp] methyl ester; Glutaryl-[acp] methyl ester; 3-Ketopimeloyl-[acp] methyl ester; 3-Hydroxypimeloyl-[acp] methyl ester; Enoylpimeloyl-[acp] methyl ester; Bisnorbiotin; Tetranorbiotin; Biotin sulfoxide; Biotin sulfone; Long-chain acyl-[acyl-carrier protein]

## Modules complete in this genome
  Biotin biosynthesis, pimeloyl-ACP/CoA => biotin (M00123)
  Pimeloyl-ACP biosynthesis, BioC-BioH pathway, malonyl-ACP => pimeloyl-ACP (M00572)
  Biotin biosynthesis, BioW pathway, pimelate => pimeloyl-CoA => biotin (M00577)
